Underwater shoot and internode elongation

Organism: Triticum aestivum
Source: Plant Reactome R-TAE-9030908; GO: response to water (GO:0009415)

Inferred computationally, by protein orthology, from the curated rice pathway; names of forms and residue numbers follow that pathway's proteins.

Parent pathway: Response to submergence

Steps (the source gives no order):

Reaction 1: Binding of IPA1 and TBA1
Reaction: Homologues of IPA1 (SPL14) -> TB1:IPA1 (SPL14)
Location: nucleoplasm
Where:
  Homologues of IPA1 (SPL14) = any of LOC123151221, LOC123164613, LOC123157167
  TB1:IPA1 (SPL14) = complex of Homologues of IPA1 (SPL14)

Reaction 2: Binding of SUB1A with SAB22
Reaction: LOC123106937 + Homologues of SAB22 -> SUB1A TF:SAB22
Location: nucleoplasm
Where:
  Homologues of SAB22 = any of LOC123120106, LOC123102961, TraesCS5B02G124000
  SUB1A TF:SAB22 = complex of LOC123106937, Homologues of SAB22

Members (7): LOC123102961, LOC123106937, LOC123120106, LOC123151221, LOC123157167, LOC123164613, TraesCS5B02G124000